# Photosynthesis > photophosphorylation > photosystem I > LHC-I complex > component LHCa6

Organism: Oryza sativa ssp. japonica
Source: MapMan bin assignment (PLAZA 5.0)

Genes assigned to this bin (1):
- LOC4347166 (photosystem I chlorophyll a/b-binding protein 6, chloroplastic)

Identifier: 1.1.4.1.6
Parent bin: Photosynthesis > photophosphorylation > photosystem I > LHC-I complex
